Pathway: Fructose and mannose metabolism - Arcanobacterium hippocoleae
KEGG pathway ahx00051
Organism: Arcanobacterium hippocoleae (Prokaryotes > Bacteria > Actinomycetota > Arcanobacterium)
Derived from the reference map by orthology, which does not show that the pathway is active here.
Only part of this genome's gene assignments is listed here.
Class: Metabolism > Carbohydrate metabolism

Reactions
* D-Fructose 6-phosphate <=> D-Fructose 1,6-bisphosphate. Diphosphate + D-Fructose 6-phosphate <=> Orthophosphate + D-Fructose 1,6-bisphosphate (R00764, EC 2.7.1.90). Catalysed by diphosphate-dependent phosphofructokinase: RQN30_00340.
* D-Fructose 1,6-bisphosphate <=> D-Glyceraldehyde 3-phosphate. D-Fructose 1,6-bisphosphate <=> Glycerone phosphate + D-Glyceraldehyde 3-phosphate (R01068, EC 4.1.2.13). Catalysed by fructose-bisphosphate aldolase, class II: fbaA (RQN30_05515).
* D-Glyceraldehyde 3-phosphate <=> Glycerone phosphate (R01015, EC 5.3.1.1). Catalysed by triosephosphate isomerase (TIM): tpiA (RQN30_00920).
* D-Fructose 1-phosphate <=> Glycerone phosphate + D-Glyceraldehyde (R02568, EC 4.1.2.13). Catalysed by fructose-bisphosphate aldolase, class II: fbaA.
* L-Rhamnulose => L-Rhamnulose 1-phosphate. ATP + L-Rhamnulose <=> ADP + L-Rhamnulose 1-phosphate (R03014, EC 2.7.1.5). Catalysed by rhamnulokinase: RQN30_11670.
